A KEGG organism pathway
Organism: Methylobacterium oryzae (Prokaryotes > Bacteria > Alphaproteobacteria > Methylobacterium)
Projected from a reference pathway through KEGG orthologs, so not all of it need apply to this organism.

Genes
  rocF (MOC_2902): arginase [K01476; EC 3.5.3.1]
  MOC_5074: Ornithine decarboxylase [K01581; EC 4.1.1.17]
  MOC_5343: Ornithine decarboxylase/Arginine decarboxylase [K01581; EC 4.1.1.17]
  petA (MOC_0619): ubiquinol-cytochrome c reductase, iron-sulfur subunit [K00411; EC 7.1.1.8]

The pathway described above: Efferocytosis - Methylobacterium oryzae
KEGG pathway mor04148
Class: Cellular Processes > Transport and catabolism
